A KEGG organism pathway
Organism: Corynebacterium provencense (Prokaryotes > Bacteria > Actinomycetota > Corynebacterium)
Projected from a reference pathway through KEGG orthologs, so not all of it need apply to this organism.

[Reaction sequence 1]
Step 1: Phosphoenolpyruvate + CO2 => Oxaloacetate. Orthophosphate + Oxaloacetate <=> H2O + Phosphoenolpyruvate + CO2 (R00345, EC 4.1.1.31). Catalysed by phosphoenolpyruvate carboxylase: ppc (Csp1_13770).
Step 2: Oxaloacetate => (S)-Malate. (S)-Malate + NAD+ <=> Oxaloacetate + NADH + H+ (R00342, EC 1.1.1.37). Catalysed by malate dehydrogenase: mdh (Csp1_19090).

[Reaction sequence 2 (genes listed for only part of it)]
Step 1: CO2 + D-Ribulose 1,5-bisphosphate => 3-Phospho-D-glycerate. Reaction R00024. No gene is listed for this step.
Step 2: 3-Phospho-D-glycerate => 3-Phospho-D-glyceroyl phosphate. ATP + 3-Phospho-D-glycerate <=> ADP + 3-Phospho-D-glyceroyl phosphate (R01512, EC 2.7.2.3). Catalysed by phosphoglycerate kinase: pgk (Csp1_13750).
Step 3: 3-Phospho-D-glyceroyl phosphate => D-Glyceraldehyde 3-phosphate. D-Glyceraldehyde 3-phosphate + Orthophosphate + NAD+ <=> 3-Phospho-D-glyceroyl phosphate + NADH + H+ (R01061, EC 1.2.1.12). Catalysed by glyceraldehyde 3-phosphate dehydrogenase (phosphorylating): gap2 (Csp1_10120), gap (Csp1_13740).
Step 4: D-Glyceraldehyde 3-phosphate <=> Glycerone phosphate (R01015, EC 5.3.1.1). Catalysed by triosephosphate isomerase (TIM): tpiA (Csp1_13760).
Step 5: D-Glyceraldehyde 3-phosphate + Glycerone phosphate => D-Fructose 1,6-bisphosphate. D-Fructose 1,6-bisphosphate <=> Glycerone phosphate + D-Glyceraldehyde 3-phosphate (R01068, EC 4.1.2.13). Catalysed by fructose-bisphosphate aldolase, class II: fba (Csp1_23480).
Step 6: D-Fructose 1,6-bisphosphate => D-Fructose 6-phosphate. D-Fructose 1,6-bisphosphate + H2O <=> D-Fructose 6-phosphate + Orthophosphate (R00762, EC 3.1.3.11). Catalysed by fructose-1,6-bisphosphatase II: glpX (Csp1_09660).
Step 7: D-Fructose 6-phosphate + D-Glyceraldehyde 3-phosphate <=> D-Erythrose 4-phosphate + D-Xylulose 5-phosphate (R01067, EC 2.2.1.1). Catalysed by transketolase: tkt (Csp1_13830).
Step 8: D-Erythrose 4-phosphate + Glycerone phosphate => Sedoheptulose 1,7-bisphosphate. Sedoheptulose 1,7-bisphosphate <=> Glycerone phosphate + D-Erythrose 4-phosphate (R01829, EC 4.1.2.13). Catalysed by fructose-bisphosphate aldolase, class II: fba.
Step 9: From the product of step 7: D-Erythrose 4-phosphate + D-Fructose 6-phosphate => Sedoheptulose 7-phosphate + D-Glyceraldehyde 3-phosphate. Sedoheptulose 7-phosphate + D-Glyceraldehyde 3-phosphate <=> D-Erythrose 4-phosphate + D-Fructose 6-phosphate (R08575, EC 2.2.1.2). Catalysed by transaldolase: tal (Csp1_13820).
Step 10: From the product of step 8: Sedoheptulose 1,7-bisphosphate => Sedoheptulose 7-phosphate. Reaction R01845. No gene is listed for this step.
Step 11: Sedoheptulose 7-phosphate + D-Glyceraldehyde 3-phosphate <=> D-Ribose 5-phosphate + D-Xylulose 5-phosphate (R01641, EC 2.2.1.1). Catalysed by transketolase: tkt.
Step 12: D-Ribose 5-phosphate <=> D-Ribulose 5-phosphate (R01056, EC 5.3.1.6). Catalysed by ribose 5-phosphate isomerase B: rpiB (Csp1_19260).
Step 13: From the product of step 11: D-Xylulose 5-phosphate => D-Ribulose 5-phosphate. D-Ribulose 5-phosphate <=> D-Xylulose 5-phosphate (R01529, EC 5.1.3.1). Catalysed by ribulose-phosphate 3-epimerase: rpe (Csp1_13640).
Step 14: D-Ribulose 5-phosphate => D-Ribulose 1,5-bisphosphate. Reaction R01523. No gene is listed for this step.

This pathway is Carbon fixation in photosynthetic organisms - Corynebacterium provencense.
KEGG pathway cpre00710
Class: Metabolism > Energy metabolism

[Modules complete in this genome]
  CAM (Crassulacean acid metabolism), dark (M00168)
